Lipoprotein biosynthesis (diacylglyceryl transfer) in Mycoplasmopsis gallinarum

Class: Protein modification. Proteins placed by automatic annotation (unreviewed entries).

Member: phosphatidylglycerol--prolipoprotein diacylglyceryl transferase (EC 2.5.1.145). Genes: lgt (MGALLINA_04670, A0A162QI30)
  L-cysteinyl-[prolipoprotein] + a 1,2-diacyl-sn-glycero-3-phospho-(1'-sn-glycerol) = an S-1,2-diacyl-sn-glyceryl-L-cysteinyl-[prolipoprotein] + sn-glycerol 1-phosphate + H(+) [RHEA:56712]
